Menaquinone biosynthesis in Salmonella enterica subsp. arizonae serovar 62:z4,z23:-

Class: Quinol/quinone metabolism. Proteins placed by automatic annotation (unreviewed entries).

Sub-pathway: menaquinol from 1,4-dihydroxy-2-naphthoate
Step 1 of 2: 1,4-dihydroxy-2-naphthoate polyprenyltransferase (EC 2.5.1.74). Genes: menA (SARI_03566, A9MI35)
  an all-trans-polyprenyl diphosphate + 1,4-dihydroxy-2-naphthoate + H(+) = a 2-demethylmenaquinol + CO2 + diphosphate [RHEA:26478]

Not placed at a step:
Member: o-succinylbenzoate--CoA ligase (EC 6.2.1.26). Genes: menE (SARI_00594, A9MJC0)
  2-succinylbenzoate + ATP + CoA = 2-succinylbenzoyl-CoA + AMP + diphosphate [RHEA:17009]
Member: isochorismate synthase (EC 5.4.4.2). Genes: menF (SARI_00589, A9MJB5)
  chorismate = isochorismate [RHEA:18985]
Member: 1,4-dihydroxy-2-naphthoyl-CoA hydrolase (EC 3.1.2.28). Genes: menI (SARI_01614, A9MEQ0)
  1,4-dihydroxy-2-naphthoyl-CoA + H2O = 1,4-dihydroxy-2-naphthoate + CoA + H(+) [RHEA:26309]
Member: 1,4-dihydroxy-2-naphthoyl-CoA synthase (EC 4.1.3.36). Genes: menB (SARI_00592, A9MJB8)
  2-succinylbenzoyl-CoA + H(+) = 1,4-dihydroxy-2-naphthoyl-CoA + H2O [RHEA:26562]
